Carbohydrates and related molecules in Nitrobacter hamburgensis X14
Subsystem of EMBL GEMs Nitrobacter hamburgensis X14, a genome-scale metabolic model of Nitrobacter hamburgensis X14. It holds 4 reactions and 3 genes.
The model file names no subsystems; reactions are grouped by the subsystem or pathway that their identifiers have in BiGG, VMH, KEGG or MetaCyc, so a group may be only a fragment of its pathway.

reaction | equation | compartment | EC | gene rule | PMID
FORAMD | H2O + Formamide -> Formate + Ammonium | cytosol | 3.5.1.49 | WP_011511135.1 | -
Glyoxalate carboligase | 2 Glyoxylate + H+ -> CO2 + 2 Hydroxy 3 oxopropanoate | cytosol | 4.1.1.47 | WP_041359438.1 | -
2 hydroxy 3 oxopropionate reductase  NAD | (R)-Glycerate + NAD+ <-> H+ + NADH + 2 Hydroxy 3 oxopropanoate | cytosol | 1.1.1, 1.1.1.60 | WP_011509983.1 | -
Inositol catabolic reactions  lumped | ATP + 2-Inosose -> ADP + Dihydroxyacetone phosphate + 2 H+ + Malonate semialdehyde | cytosol | - | - | -